4-aminobutanoate degradation in Smithornis capensis

Class: Amino-acid degradation. Proteins placed by automatic annotation (unreviewed entries).

Member: succinate-semialdehyde dehydrogenase (NAD(+)) (EC 1.2.1.24); succinate-semialdehyde dehydrogenase [NAD(P)(+)] (EC 1.2.1.16). Genes: Aldh5a1 (SMICAP_R05027, A0A7K8Q815)
  succinate semialdehyde + NAD(+) + H2O = succinate + NADH + 2 H(+) [RHEA:13217]
